Acetyl-CoA biosynthesis in Sedimenticola thiotaurini

Class: Metabolic intermediate biosynthesis. Proteins placed by automatic annotation (unreviewed entries).

Sub-pathway: acetyl-CoA from acetate
Step 1 of 2: acetate kinase (EC 2.7.2.1). Genes: ackA (AAY24_01310, A0A0F7JU94)
  acetate + ATP = acetyl phosphate + ADP [RHEA:11352]
Step 2 of 2: phosphate acetyltransferase (EC 2.3.1.8). Genes: AAY24_01315 (A0A0F7K0C7)
  acetyl-CoA + phosphate = acetyl phosphate + CoA [RHEA:19521]
